UMP biosynthesis via de novo pathway in Mycobacterium cookii

Class: Pyrimidine metabolism. Proteins placed by automatic annotation (unreviewed entries).

Sub-pathway: (S)-dihydroorotate from bicarbonate
Step 1 of 3: carbamoyl-phosphate synthase (glutamine-hydrolyzing) (EC 6.3.5.5); glutaminase (EC 3.5.1.2). Genes: carA (MCOO_04330, A0A7I7KSL2)
  hydrogencarbonate + L-glutamine + 2 ATP + H2O = carbamoyl phosphate + L-glutamate + 2 ADP + phosphate + 2 H(+) [RHEA:18633]
  L-glutamine + H2O = L-glutamate + NH4(+) [RHEA:15889]
Step 1 of 3: carbamoyl-phosphate synthase (glutamine-hydrolyzing) (EC 6.3.5.5); carbamoyl-phosphate synthase (ammonia) (EC 6.3.4.16). Genes: carB (MCOO_04340, A0A7I7KRS0)
  hydrogencarbonate + L-glutamine + 2 ATP + H2O = carbamoyl phosphate + L-glutamate + 2 ADP + phosphate + 2 H(+) [RHEA:18633]
  hydrogencarbonate + NH4(+) + 2 ATP = carbamoyl phosphate + 2 ADP + phosphate + 2 H(+) [RHEA:18029]
Step 2 of 3: aspartate carbamoyltransferase (EC 2.1.3.2). Genes: pyrB (MCOO_04300, A0A7I7KQP2)
  carbamoyl phosphate + L-aspartate = N-carbamoyl-L-aspartate + phosphate + H(+) [RHEA:20013]
Step 3 of 3: dihydroorotase (EC 3.5.2.3). Genes: pyrC (MCOO_04310, A0A7I7KRR2)
  (S)-dihydroorotate + H2O = N-carbamoyl-L-aspartate + H(+) [RHEA:24296]

Sub-pathway: orotate from (S)-dihydroorotate (quinone route)
Step 1 of 1: dihydroorotate dehydrogenase (quinone) (EC 1.3.5.2). Genes: pyrD (MCOO_11490, A0A7I7KTN2)
  (S)-dihydroorotate + a quinone = orotate + a quinol [RHEA:30187]

Sub-pathway: UMP from orotate
Step 1 of 2: orotate phosphoribosyltransferase (EC 2.4.2.10). Genes: pyrE (MCOO_37380, A0A7I7L0R3)
  orotidine 5'-phosphate + diphosphate = orotate + 5-phospho-alpha-D-ribose 1-diphosphate [RHEA:10380]
Step 2 of 2: orotidine-5'-phosphate decarboxylase (EC 4.1.1.23). Genes: pyrF (MCOO_04350, A0A7I7KQI3)
  orotidine 5'-phosphate + H(+) = UMP + CO2 [RHEA:11596]

Not placed at a step:
Other members. Genes: MCOO_35610 (A0A7I7L0L0)
